MapMan bin: Amino acid metabolism > pyruvate group amino acid biosynthesis
Species: Marchantia polymorpha
Database: MapMan bin assignment (MapMan store resource 538)
Identifier: 4.3
Parent bin: Amino acid metabolism
Child terms with annotated genes: Amino acid metabolism > pyruvate group amino acid biosynthesis > alanine (1); Amino acid metabolism > pyruvate group amino acid biosynthesis > pyruvate-derived amino acids (10)

Amino acid metabolism > pyruvate group amino acid biosynthesis > alanine (1):
mapoly0036s0030

Amino acid metabolism > pyruvate group amino acid biosynthesis > pyruvate-derived amino acids (10):
mapoly0001s0104, mapoly0001s0386, mapoly0002s0332, mapoly0007s0273, mapoly0019s0065, mapoly0044s0128, mapoly0063s0060, mapoly0081s0061, mapoly0088s0092, mapoly0113s0005
